Solute transport > carrier-mediated transport > MFS superfamily > organic anion transporter (OATP)
Vaccinium macrocarpon, MapMan bin assignment (PLAZA 5.0)

Identifier: 24.2.2.12
Parent bin: Solute transport > carrier-mediated transport > MFS superfamily

Genes assigned to this bin (5):
- vmacro01907
- vmacro01906
- vmacro19588
- vmacro01909
- vmacro01908
